A KEGG organism pathway
Organism: Thermodesulfovibrio autotrophicus (Prokaryotes > Bacteria > Nitrospirota > Thermodesulfovibrio)
The steps and any description are KEGG's general ones. This genome's genes are matched to them by orthology.

Reactions
- di-trans,poly-cis-Undecaprenyl diphosphate => di-trans,poly-cis-Undecaprenyl phosphate. di-trans,poly-cis-Undecaprenyl diphosphate + H2O <=> di-trans,poly-cis-Undecaprenyl phosphate + Orthophosphate (R05627, EC 3.6.1.27). Catalysed by undecaprenyl-diphosphatase: V4D30_05455.

The pathway described above: Teichoic acid biosynthesis - Thermodesulfovibrio autotrophicus
KEGG pathway taut00552
Class: Metabolism > Glycan biosynthesis and metabolism

Teichoic acids (TAs) are a class of cell surface glycopolymers found in the cell wall of Gram-positive bacteria. They are anionic polymers consisting of glycerol phosphate (GroP) or ribitol phosphate (RboP) repeat units linked by phosphodiester bonds. There are two types of teichoic acids: wall teichoic acid (WTA), which is attached to peptidoglycan by a disaccharide linkage unit, and lipoteichoic acid (LTA), which is attached to the plasma membrane by the Glc-DAG anchor. The repat units of both WTA and LTA may further be modified by glycosyl residues and/or D-alanine esters, generating structural variations.
